Organism: Butyricicoccus porcorum. Proteins placed by automatic annotation (unreviewed entries).

Sub-pathway: L-isoleucine from 2-oxobutanoate
Step 1 of 4: acetolactate synthase (EC 2.2.1.6). Genes: CBW42_05175 (A0A252F5D6), CBW42_05180 (A0A252F5E2)
  2 pyruvate + H(+) = (2S)-2-acetolactate + CO2 [RHEA:25249]
Step 2 of 4: ketol-acid reductoisomerase (NADP(+)) (EC 1.1.1.86); ketol-acid reductoisomerase [NAD(P)(+)] (EC 1.1.1.383). Genes: ilvC (CBW42_09185, A0A252F3F4), ilvC (CBW42_05170, A0A252F5C8)
  (2R)-2,3-dihydroxy-3-methylbutanoate + NADP(+) = (2S)-2-acetolactate + NADPH + H(+) [RHEA:22068]
  (2R,3R)-2,3-dihydroxy-3-methylpentanoate + NADP(+) = (S)-2-ethyl-2-hydroxy-3-oxobutanoate + NADPH + H(+) [RHEA:13493]
Step 3 of 4: dihydroxy-acid dehydratase (EC 4.2.1.9). Genes: ilvD (CBW42_05165, A0A252F5C1)
  (2R)-2,3-dihydroxy-3-methylbutanoate = 3-methyl-2-oxobutanoate + H2O [RHEA:24809]
  (2R,3R)-2,3-dihydroxy-3-methylpentanoate = (S)-3-methyl-2-oxopentanoate + H2O [RHEA:27694]
Step 4 of 4: branched-chain-amino-acid transaminase (EC 2.6.1.42). Genes: CBW42_05510 (A0A252F5J1)
  L-isoleucine + 2-oxoglutarate = (S)-3-methyl-2-oxopentanoate + L-glutamate [RHEA:24801]
  L-valine + 2-oxoglutarate = 3-methyl-2-oxobutanoate + L-glutamate [RHEA:24813]
  L-leucine + 2-oxoglutarate = 4-methyl-2-oxopentanoate + L-glutamate [RHEA:18321]

Pathway: L-isoleucine biosynthesis (amino-acid biosynthesis) in Butyricicoccus porcorum.
